Vesicle trafficking > post-Golgi trafficking
Actinidia chinensis, MapMan bin assignment (PLAZA 5.0)

Identifier: 22.3
Parent bin: Vesicle trafficking
Child terms with annotated genes: Vesicle trafficking > post-Golgi trafficking > clathrin coated vesicle (CCV) machinery (83); Vesicle trafficking > post-Golgi trafficking > coat protein recruiting (35); Vesicle trafficking > post-Golgi trafficking > vacuolar protein sorting (13); Vesicle trafficking > post-Golgi trafficking > vesicle tethering (199); Vesicle trafficking > post-Golgi trafficking > target membrane fusion (109)

Vesicle trafficking > post-Golgi trafficking > clathrin coated vesicle (CCV) machinery (83):
Actinidia00153, Actinidia00241, Actinidia00526, Actinidia00939, Actinidia01247, Actinidia01277, Actinidia01628, Actinidia01711, Actinidia01894, Actinidia02465, Actinidia02661, Actinidia02768, Actinidia03380, Actinidia03593, Actinidia03683, Actinidia04316, Actinidia05614, Actinidia07205, Actinidia07465, Actinidia08998, Actinidia09000, Actinidia09862, Actinidia10379, Actinidia11046, Actinidia11649,
Actinidia11708, Actinidia12374, Actinidia13444, Actinidia13755, Actinidia13882, Actinidia13929, Actinidia14582, Actinidia14649, Actinidia14661, Actinidia14813, Actinidia15308, Actinidia15347, Actinidia15717, Actinidia15728, Actinidia16038, Actinidia16507, Actinidia16881, Actinidia17353, Actinidia17501, Actinidia17722, Actinidia18100, Actinidia19349, Actinidia19937, Actinidia21699, Actinidia22341,
Actinidia22527, Actinidia22891, Actinidia23136, Actinidia23137, Actinidia23317, Actinidia23461, Actinidia23814, Actinidia24174, Actinidia25666, Actinidia26189, Actinidia26381, Actinidia28074, Actinidia28609, Actinidia29114, Actinidia29230, Actinidia29424, Actinidia29483, Actinidia29622, Actinidia29881, Actinidia30894, Actinidia32710, Actinidia32793, Actinidia33094, Actinidia33743, Actinidia34520,
Actinidia35507, Actinidia36285, Actinidia36573, Actinidia36646, Actinidia37913, Actinidia37932, Actinidia39150, Actinidia40215

Vesicle trafficking > post-Golgi trafficking > coat protein recruiting (35):
Actinidia01930, Actinidia03375, Actinidia04120, Actinidia04497, Actinidia05305, Actinidia05588, Actinidia09192, Actinidia09977, Actinidia11255, Actinidia12265, Actinidia13136, Actinidia13434, Actinidia13748, Actinidia14805, Actinidia16885, Actinidia17328, Actinidia17565, Actinidia18309, Actinidia18699, Actinidia18747, Actinidia18872, Actinidia19765, Actinidia22120, Actinidia24540, Actinidia25965,
Actinidia26235, Actinidia26325, Actinidia27517, Actinidia30591, Actinidia31416, Actinidia32687, Actinidia34000, Actinidia39411, Actinidia39603, Actinidia40104

Vesicle trafficking > post-Golgi trafficking > vacuolar protein sorting (13):
- Actinidia00377
- Actinidia04755
- Actinidia07411
- Actinidia09428
- Actinidia11506
- Actinidia20098
- Actinidia20380
- Actinidia29030
- Actinidia29422
- Actinidia29543
- Actinidia32676
- Actinidia34771
- Actinidia36554

Vesicle trafficking > post-Golgi trafficking > vesicle tethering (199):
Actinidia00628, Actinidia00655, Actinidia01040, Actinidia01281, Actinidia01536, Actinidia01616, Actinidia01617, Actinidia01735, Actinidia01805, Actinidia01812, Actinidia01892, Actinidia02184, Actinidia02453, Actinidia02504, Actinidia03438, Actinidia03879, Actinidia03950, Actinidia03986, Actinidia05171, Actinidia05330, Actinidia05393, Actinidia05971, Actinidia06517, Actinidia06614, Actinidia07137,
Actinidia07194, Actinidia07195, Actinidia07313, Actinidia07474, Actinidia07615, Actinidia08006, Actinidia08288, Actinidia08548, Actinidia08680, Actinidia08988, Actinidia09023, Actinidia09376, Actinidia09445, Actinidia09766, Actinidia09778, Actinidia09925, Actinidia10078, Actinidia10716, Actinidia10785, Actinidia10853, Actinidia10947, Actinidia10987, Actinidia11166, Actinidia11176, Actinidia11244,
Actinidia11424, Actinidia11449, Actinidia11551, Actinidia11891, Actinidia12124, Actinidia12141, Actinidia12342, Actinidia12402, Actinidia12541, Actinidia12577, Actinidia12642, Actinidia12794, Actinidia12861, Actinidia12893, Actinidia12926, Actinidia13159, Actinidia13617, Actinidia13723, Actinidia13826, Actinidia13833, Actinidia13994, Actinidia13995, Actinidia14103, Actinidia14585, Actinidia14600,
Actinidia15110, Actinidia15669, Actinidia15751, Actinidia16775, Actinidia16901, Actinidia17384, Actinidia17528, Actinidia17624, Actinidia17759, Actinidia18547, Actinidia18783, Actinidia18823, Actinidia18901, Actinidia19624, Actinidia19725, Actinidia19987, Actinidia19988, Actinidia19990, Actinidia19998, Actinidia20073, Actinidia20169, Actinidia20297, Actinidia20351, Actinidia20518, Actinidia20611,
Actinidia20768, Actinidia20995, Actinidia21288, Actinidia21609, Actinidia21633, Actinidia21674, Actinidia21685, Actinidia21982, Actinidia22434, Actinidia22440, Actinidia22453, Actinidia22902, Actinidia22910, Actinidia23085, Actinidia23365, Actinidia24103, Actinidia24157, Actinidia24158, Actinidia24741, Actinidia24809, Actinidia24946, Actinidia25072, Actinidia25311, Actinidia25368, Actinidia25847,
Actinidia25898, Actinidia26182, Actinidia26183, Actinidia26376, Actinidia26499, Actinidia26516, Actinidia26548, Actinidia27287, Actinidia27493, Actinidia27903, Actinidia28147, Actinidia28234, Actinidia28359, Actinidia28755, Actinidia28773, Actinidia28862, Actinidia28988, Actinidia29069, Actinidia29175, Actinidia29193, Actinidia29308, Actinidia29309, Actinidia29358, Actinidia29433, Actinidia29558,
Actinidia29628, Actinidia30023, Actinidia30490, Actinidia30954, Actinidia31023, Actinidia31174, Actinidia31314, Actinidia31502, Actinidia31530, Actinidia31663, Actinidia31684, Actinidia32141, Actinidia32436, Actinidia32477, Actinidia32543, Actinidia32684, Actinidia32940, Actinidia33330, Actinidia33531, Actinidia33646, Actinidia34433, Actinidia34572, Actinidia34576, Actinidia34806, Actinidia35081,
Actinidia35124, Actinidia35230, Actinidia35326, Actinidia35600, Actinidia35703, Actinidia36136, Actinidia36560, Actinidia36602, Actinidia36899, Actinidia37449, Actinidia37525, Actinidia37722, Actinidia37789, Actinidia38233, Actinidia38864, Actinidia38868, Actinidia39117, Actinidia39244, Actinidia39296, Actinidia39785, Actinidia39786, Actinidia39844, Actinidia40091, Actinidia40475

Vesicle trafficking > post-Golgi trafficking > target membrane fusion (109):
Actinidia10754, Actinidia17359, Actinidia12808, Actinidia14115, Actinidia12302, Actinidia13202, Actinidia30694, Actinidia40260, Actinidia23730, Actinidia29705, Actinidia29606, Actinidia00534, Actinidia13909, Actinidia28974, Actinidia18624, Actinidia15667, Actinidia08751, Actinidia27825, Actinidia03411, Actinidia03933, Actinidia00937, Actinidia07319, Actinidia07124, Actinidia33112, Actinidia14595,
Actinidia11574, Actinidia39299, Actinidia11398, Actinidia13923, Actinidia21511, Actinidia37761, Actinidia24089, Actinidia00927, Actinidia34317, Actinidia37585, Actinidia02540, Actinidia39959, Actinidia19048, Actinidia03119, Actinidia29738, Actinidia28635, Actinidia01061, Actinidia13460, Actinidia17564, Actinidia40069, Actinidia39958, Actinidia16843, Actinidia21948, Actinidia08107, Actinidia38342,
Actinidia25988, Actinidia05583, Actinidia03354, Actinidia40036, Actinidia37807, Actinidia35956, Actinidia09706, Actinidia27597, Actinidia26013, Actinidia06145, Actinidia06203, Actinidia09248, Actinidia04282, Actinidia15158, Actinidia01466, Actinidia03875, Actinidia04869, Actinidia39068, Actinidia00115, Actinidia35471, Actinidia31881, Actinidia35536, Actinidia31486, Actinidia18505, Actinidia32292,
Actinidia14641, Actinidia09491, Actinidia26234, Actinidia09176, Actinidia02485, Actinidia23093, Actinidia03983, Actinidia14786, Actinidia33223, Actinidia14114, Actinidia24448, Actinidia04844, Actinidia31165, Actinidia29364, Actinidia25925, Actinidia37754, Actinidia38685, Actinidia24715, Actinidia07531, Actinidia09684, Actinidia06103, Actinidia22898, Actinidia13423, Actinidia03953, Actinidia35024,
Actinidia23542, Actinidia08439, Actinidia21806, Actinidia19691, Actinidia07960, Actinidia12809, Actinidia13092, Actinidia33890, Actinidia00984
